One subsystem of Minicystis-rosea (paromita98/RECONSTRUCTION-OF-GENOME-SCALE-METABOLIC-MODEL), a genome-scale metabolic model of Minicystis rosea: 60 reactions and 6 genes.

1. Succinyl-CoA:acetyl-CoA C-acyltransferase, EC 2.3.1.16
   CoA + 3-Oxoadipyl-CoA => Acetyl-CoA + Succinyl-CoA  (cytosol)
   Genes: NZ_CP016211_1_11582027_11580759 or NZ_CP016211_1_11746263_11747450
   KEGG R00829; MetaNetX MNXR94967

2. acetyl-CoA:propanoyl-CoA 2-C-acetyltransferase, EC 2.3.1.16
   Acetyl-CoA + Propionyl-CoA <=> CoA + 2-Methylacetoacetyl-CoA  (cytosol)
   Genes: NZ_CP016211_1_11582027_11580759 or NZ_CP016211_1_11746263_11747450
   KEGG R00927; MetaNetX MNXR95195

3. butanoyl-CoA:acetyl-CoA C-butanoyltransferase, EC 2.3.1.16, 2.3.1.9
   Acetyl-CoA + Butyryl-CoA <=> CoA + 3-Oxohexanoyl-CoA  (cytosol)
   Genes: NZ_CP016211_1_11582027_11580759 or NZ_CP016211_1_11746263_11747450
   KEGG R01177; MetaNetX MNXR95196

4. (S)-Hydroxyhexanoyl-CoA:NAD+ oxidoreductase, EC 1.1.1.35
   NAD + (S)-Hydroxyhexanoyl-CoA <=> H+ + NADH + 3-Oxohexanoyl-CoA  (cytosol)
   Genes: NZ_CP016211_1_11580693_11578555 or NZ_CP016211_1_3588381_3586222
   KEGG R04748; MetaNetX MNXR100543

5. Octanoyl-CoA:acetyl-CoA C-acyltransferase, EC 2.3.1.16
   Acetyl-CoA + Octanoyl-CoA <=> CoA + 3-Oxodecanoyl-CoA  (cytosol)
   Genes: NZ_CP016211_1_11582027_11580759 or NZ_CP016211_1_11746263_11747450
   KEGG R03778; MetaNetX MNXR95198

6. (S)-Hydroxydecanoyl-CoA:NAD+ oxidoreductase, EC 1.1.1.35
   NAD + (S)-Hydroxydecanoyl-CoA <=> H+ + NADH + 3-Oxodecanoyl-CoA  (cytosol)
   Genes: NZ_CP016211_1_11580693_11578555 or NZ_CP016211_1_3588381_3586222
   KEGG R04743; MetaNetX MNXR100545

7. myristoyl-CoA:acetylCoA C-myristoyltransferase, EC 2.3.1.16
   Acetyl-CoA + Myristoyl-CoA <=> CoA + 3-Oxopalmitoyl-CoA  (cytosol)
   Genes: NZ_CP016211_1_11582027_11580759 or NZ_CP016211_1_11746263_11747450
   KEGG R03991; MetaNetX MNXR95203

8. (S)-3-Hydroxyhexadecanoyl-CoA:NAD+ oxidoreductase, EC 1.1.1.35
   NAD + (S)-3-Hydroxyhexadecanoyl-CoA <=> H+ + NADH + 3-Oxopalmitoyl-CoA  (cytosol)
   Genes: NZ_CP016211_1_11580693_11578555 or NZ_CP016211_1_3588381_3586222
   KEGG R04737; MetaNetX MNXR100548

9. Decanoyl-CoA:acetyl-CoA C-acyltransferase, EC 2.3.1.16
   Acetyl-CoA + Decanoyl-CoA <=> CoA + 3-Oxododecanoyl-CoA  (cytosol)
   Genes: NZ_CP016211_1_11582027_11580759 or NZ_CP016211_1_11746263_11747450
   KEGG R04742; MetaNetX MNXR95200

10. (S)-3-Hydroxydodecanoyl-CoA:NAD+ oxidoreductase, EC 1.1.1.35
   NAD + (S)-3-Hydroxydodecanoyl-CoA <=> H+ + NADH + 3-Oxododecanoyl-CoA  (cytosol)
   Genes: NZ_CP016211_1_11580693_11578555 or NZ_CP016211_1_3588381_3586222
   KEGG R04741; MetaNetX MNXR100546

11. Hexanoyl-CoA:acetyl-CoA C-acyltransferase, EC 2.3.1.16
   Acetyl-CoA + Hexanoyl-CoA <=> CoA + 3-Oxooctanoyl-CoA  (cytosol)
   Genes: NZ_CP016211_1_11582027_11580759 or NZ_CP016211_1_11746263_11747450
   KEGG R04747; MetaNetX MNXR109092

12. (S)-Hydroxyoctanoyl-CoA:NAD+ oxidoreductase, EC 1.1.1.35
   NAD + (S)-Hydroxyoctanoyl-CoA <=> H+ + NADH + 3-Oxooctanoyl-CoA  (cytosol)
   Genes: NZ_CP016211_1_11580693_11578555 or NZ_CP016211_1_3588381_3586222
   KEGG R04745; MetaNetX MNXR100544

13. rxn03796, EC 2.3.1.16
   CoA + Benzoyl acetyl-CoA <=> H+ + Acetyl-CoA + Benzoyl-CoA  (cytosol)
   Genes: NZ_CP016211_1_11582027_11580759 or NZ_CP016211_1_11746263_11747450
   KEGG R05506; MetaNetX MNXR109642

14. Acyl-CoA:acetyl-CoA C-acyltransferase, EC 2.3.1.16
   Acetyl-CoA + Acyl-CoA <=> CoA + 3-Oxoacyl-CoA  (cytosol)
   Genes: NZ_CP016211_1_11582027_11580759 or NZ_CP016211_1_11746263_11747450
   KEGG R00391; MetaNetX MNXR100928

15. (3S)-3-Hydroxyacyl-CoA:NAD+ oxidoreductase, EC 1.1.1.35
   NAD + (S)-3-Hydroxyacyl-CoA <=> H+ + NADH + 3-Oxoacyl-CoA  (cytosol)
   Genes: NZ_CP016211_1_11580693_11578555 or NZ_CP016211_1_3588381_3586222
   KEGG R01778; MetaNetX MNXR100551

16. Lauroyl-CoA:acetyl-CoA C-acyltransferase, EC 2.3.1.16
   Acetyl-CoA + Lauroyl-CoA <=> CoA + 3-Oxotetradecanoyl-CoA  (cytosol)
   Genes: NZ_CP016211_1_11582027_11580759 or NZ_CP016211_1_11746263_11747450
   KEGG R03858; MetaNetX MNXR95201

17. (S)-3-Hydroxytetradecanoyl-CoA:NAD+ oxidoreductase, EC 1.1.1.35
   H+ + NADH + 3-Oxotetradecanoyl-CoA => NAD + (S)-3-Hydroxytetradecanoyl-CoA  (cytosol)
   Genes: NZ_CP016211_1_11580693_11578555 or NZ_CP016211_1_3588381_3586222
   KEGG R04739; MetaNetX MNXR100547

18. rxn07681, EC 2.3.1.16
   Acetyl-CoA + OPC6-CoA <=> CoA + 3-Oxo-OPC8-CoA  (cytosol)
   Genes: NZ_CP016211_1_11582027_11580759 or NZ_CP016211_1_11746263_11747450
   KEGG R07891; MetaNetX MNXR111474

19. rxn07680, EC 1.1.1.35
   NAD + 3-Hydroxy-OPC8-CoA <=> H+ + NADH + 3-Oxo-OPC8-CoA  (cytosol)
   Genes: NZ_CP016211_1_11580693_11578555 or NZ_CP016211_1_3588381_3586222
   KEGG R07890; MetaNetX MNXR111473

20. rxn07685, EC 2.3.1.16
   Acetyl-CoA + OPC4-CoA <=> CoA + 3-Oxo-OPC6-CoA  (cytosol)
   Genes: NZ_CP016211_1_11582027_11580759 or NZ_CP016211_1_11746263_11747450
   KEGG R07895; MetaNetX MNXR111478

21. rxn07684, EC 1.1.1.35
   NAD + 3-Hydroxy-OPC6-CoA <=> H+ + NADH + 3-Oxo-OPC6-CoA  (cytosol)
   Genes: NZ_CP016211_1_11580693_11578555 or NZ_CP016211_1_3588381_3586222
   KEGG R07894; MetaNetX MNXR111477

22. rxn07689, EC 2.3.1.16
   Acetyl-CoA + (+)-7-Isojasmonic acid CoA <=> CoA + 3-Oxo-OPC4-CoA  (cytosol)
   Genes: NZ_CP016211_1_11582027_11580759 or NZ_CP016211_1_11746263_11747450
   KEGG R07899; MetaNetX MNXR111482

23. rxn07688, EC 1.1.1.35
   NAD + 3-Hydroxy-OPC4-CoA <=> H+ + NADH + 3-Oxo-OPC4-CoA  (cytosol)
   Genes: NZ_CP016211_1_11580693_11578555 or NZ_CP016211_1_3588381_3586222
   KEGG R07898; MetaNetX MNXR111481

24. rxn07727, EC 2.3.1.16
   Acetyl-CoA + (4Z,7Z,10Z,13Z,16Z,19Z)-Docosahexaenoyl-CoA <=> CoA + (6Z,9Z,12Z,15Z,18Z,21Z)-3-Oxotetracosahexa-6,9,12,15,18,21-enoyl-CoA  (cytosol)
   Genes: NZ_CP016211_1_11582027_11580759 or NZ_CP016211_1_11746263_11747450
   KEGG R07937; MetaNetX MNXR111520

25. rxn07743, EC 2.3.1.16
   Acetyl-CoA + (4Z,7Z,10Z,13Z,16Z)-Docosapentaenoyl-CoA <=> CoA + (6Z,9Z,12Z,15Z,18Z)-3-Oxotetracosapenta-6,9,12,15,18-enoyl-CoA  (cytosol)
   Genes: NZ_CP016211_1_11582027_11580759 or NZ_CP016211_1_11746263_11747450
   KEGG R07953; MetaNetX MNXR111536

26. 7-methyl-3-oxo-6-octenoyl-CoA:acetyl-CoA C-acyltransferase, EC 2.3.1.16
   CoA + 7-Methyl-3-oxo-6-octenoyl-CoA <=> Acetyl-CoA + 5-Methylhex-4-enoyl-CoA  (cytosol)
   Genes: NZ_CP016211_1_11582027_11580759 or NZ_CP016211_1_11746263_11747450
   KEGG R08091; MetaNetX MNXR111670

27. 3-methylcrotonyl-CoA:acetyl-CoA C-acyltransferase, EC 2.3.1.16
   CoA + 5-Methyl-3-oxo-4-hexenoyl-CoA <=> H+ + Acetyl-CoA + Dimethylacryloyl-CoA  (cytosol)
   Genes: NZ_CP016211_1_11582027_11580759 or NZ_CP016211_1_11746263_11747450
   KEGG R08095; MetaNetX MNXR111674

28. Cholesterol:oxygen oxidoreductase, EC 1.1.3.6
   O2 + Cholesterol => H2O2 + Cholestenone  (cytosol)
   KEGG R01459; MetaNetX MNXR107006

29. 3beta-Hydroxyandrost-5-en-17-one:NAD+ 3-oxidoreductase/delta5-delta-4 isomerase, EC 1.1.1.145
   NAD + DHA <=> H+ + NADH + Androstenedione  (cytosol)
   KEGG R01837; MetaNetX MNXR107198

30. 3beta-Hydroxyandrost-5-en-17-one:NADP+ 3-oxidoreductase, EC 1.1.1.145
   NADP + DHA <=> H+ + NADPH + Androstenedione  (cytosol)

31. (S)-3-Hydroxybutanoyl-CoA:NAD+ oxidoreductase, EC 1.1.1.35
   NAD + (S)-3-Hydroxybutyryl-CoA <=> H+ + NADH + Acetoacetyl-CoA  (cytosol)
   Genes: NZ_CP016211_1_11580693_11578555 or NZ_CP016211_1_3588381_3586222
   KEGG R01975; MetaNetX MNXR100541

32. Pregnenolone:NAD+ 3-oxidoreductase, EC 1.1.1.145
   NAD + Pregnenolone <=> H+ + NADH + Progesterone  (cytosol)
   KEGG R02216; MetaNetX MNXR107382

33. Pregnenolone:NADP+ 3-oxidoreductase, EC 1.1.1.145
   NADP + Pregnenolone <=> H+ + NADPH + Progesterone  (cytosol)

34. Testosterone delta5-delat4-isomerase, EC 1.1.1.145
   H+ + NADH + Testosterone <=> NAD + Androstenediol  (cytosol)
   KEGG R02499; MetaNetX MNXR107545

35. Testosterone delta5-delat4-isomerase, EC 1.1.1.145
   H+ + NADPH + Testosterone <=> NADP + Androstenediol  (cytosol)

36. 3-Oxo-delta5-steroid delta5-delat4-isomerase, EC 5.3.3.1
   3-Oxo-delta5-steroid <=> 3-Oxo-delta4-steroid  (cytosol)
   KEGG R02644; MetaNetX MNXR107639

37. Cortisol delta5-delat4-isomerase, EC 1.1.1.145
   H+ + NADH + Cortisol <=> NAD + 11beta,17alpha,21-Trihydroxypregnenolone  (cytosol)
   KEGG R02840; MetaNetX MNXR107768

38. Cortisol delta5-delat4-isomerase, EC 1.1.1.145
   H+ + NADPH + Cortisol <=> NADP + 11beta,17alpha,21-Trihydroxypregnenolone  (cytosol)

39. 17alpha-Hydroxypregnenolone:NAD+ 3-oxidoreductase, EC 1.1.1.145
   NAD + 17alpha-Hydroxypregnenolone <=> H+ + NADH + 17alpha-Hydroxyprogesterone  (cytosol)
   KEGG R03327; MetaNetX MNXR108096

40. 17alpha-Hydroxypregnenolone:NADP+ 3-oxidoreductase, EC 1.1.1.145
   NADP + 17alpha-Hydroxypregnenolone <=> H+ + NADPH + 17alpha-Hydroxyprogesterone  (cytosol)

41. 21-Hydroxypregnenolone:NAD+ 3-oxidoreductase, EC 1.1.1.145
   NAD + 21-Hydroxypregnenolone <=> H+ + NADH + DOC  (cytosol)
   KEGG R04163; MetaNetX MNXR108701

42. 21-Hydroxypregnenolone:NADP+ 3-oxidoreductase, EC 1.1.1.145
   NADP + 21-Hydroxypregnenolone <=> H+ + NADPH + DOC  (cytosol)

43. 16alpha-Hydroxyandrost-4-ene-3,17-dione delta5-delat4-isomerase, EC 1.1.1.145
   H+ + NADH + 4-Androsten-16alpha-ol-3,17-dione <=> NAD + 16alpha-Hydroxydehydroepiandrosterone  (cytosol)
   KEGG R04678; MetaNetX MNXR109040

44. 16alpha-Hydroxyandrost-4-ene-3,17-dione delta5-delat4-isomerase, EC 1.1.1.145
   H+ + NADPH + 4-Androsten-16alpha-ol-3,17-dione <=> NADP + 16alpha-Hydroxydehydroepiandrosterone  (cytosol)

45. 3alpha,7alpha,24-trihydroxy-5beta-cholestanoyl-CoA:NAD+ oxidoreductase, EC 1.1.1.35
   NAD + 3alpha,7alpha,24-Trihydroxy-5beta-cholestanoyl-CoA <=> H+ + NADH + 3alpha,7alpha-Dihydroxy-5beta-24-oxocholestanoyl-CoA  (cytosol)
   Genes: NZ_CP016211_1_11580693_11578555 or NZ_CP016211_1_3588381_3586222
   KEGG R04810; MetaNetX MNXR109134

46. acetyl-CoA C-acyltransferase, putative / 3-ketoacyl-CoA thiolase, putative, EC 2.3.1.16
   CoA + 3alpha,7alpha-Dihydroxy-5beta-24-oxocholestanoyl-CoA => Propionyl-CoA + Chenodeoxyglycocholoyl-CoA  (cytosol)
   Genes: NZ_CP016211_1_11582027_11580759 or NZ_CP016211_1_11746263_11747450

47. 3alpha,7alpha,12alpha-trihydroxy-5beta-cholanoyl-CoA:propanoyl-CoA C-acyltransferase, EC 2.3.1.176, 2.3.1.154
   Propionyl-CoA + Choloyl-CoA <=> CoA + 3alpha,7alpha,12alpha-Trihydroxy-5beta-24-oxocholestanoyl-CoA  (cytosol)
   Genes: NZ_CP016211_1_10103092_10101920 or NZ_CP016211_1_14038023_14036806
   KEGG R03719; MetaNetX MNXR108369

48. 3alpha,7alpha,12alpha,24-tetrahydroxy-5beta-cholestanoyl-CoA:NAD+ oxidoreductase, EC 1.1.1.35
   NAD + 3alpha,7alpha,12alpha,24-Tetrahydroxy-5beta-cholestanoyl-CoA <=> H+ + NADH + 3alpha,7alpha,12alpha-Trihydroxy-5beta-24-oxocholestanoyl-CoA  (cytosol)
   Genes: NZ_CP016211_1_11580693_11578555 or NZ_CP016211_1_3588381_3586222
   KEGG R04812; MetaNetX MNXR109136

49. 3alpha,7alpha,12alpha,24-tetrahydroxy-5beta-cholestanoyl-CoA:NAD+ oxidoreductase, EC 1.1.1.35
   NAD + (24R,25R)-3alpha,7alpha,12alpha,24-Tetrahydroxy-5beta-cholestan-26- oyl-CoA <=> H+ + NADH + 3alpha,7alpha,12alpha-Trihydroxy-5beta-24-oxocholestanoyl-CoA  (cytosol)
   Genes: NZ_CP016211_1_11580693_11578555 or NZ_CP016211_1_3588381_3586222

50. 4,8,12-Trimethyltridecanoyl-CoA:propanoyl-CoA C2-4,8,12-trimethyltridecanoyltransferase, EC 2.3.1.176, 2.3.1.154
   Propionyl-CoA + 4,8,12-Trimethyltridecanoyl-CoA <=> CoA + 3-Oxopristanoyl-CoA  (cytosol)
   Genes: NZ_CP016211_1_10103092_10101920 or NZ_CP016211_1_14038023_14036806
   KEGG R05330; MetaNetX MNXR109488

51. Propanoyl-CoA:acetyl-CoA C-acyltransferase, EC 2.3.1.176, 2.3.1.154
   Propionyl-CoA + Chenodeoxycholoyl-CoA <=> CoA + 3alpha,7alpha-Dihydroxy-5beta-24-oxocholestanoyl-CoA  (cytosol)
   Genes: NZ_CP016211_1_10103092_10101920 or NZ_CP016211_1_14038023_14036806
   KEGG R04811; MetaNetX MNXR109135

52. 11-Deoxycortisol delta5-delat4-isomerase, EC 1.1.1.145
   H+ + NADH + Cortodoxone <=> NAD + 17alpha,21-Dihydroxypregnenolone  (cytosol)
   KEGG R04849; MetaNetX MNXR109163

53. 11-Deoxycortisol delta5-delat4-isomerase, EC 1.1.1.145
   H+ + NADPH + Cortodoxone <=> NADP + 17alpha,21-Dihydroxypregnenolone  (cytosol)

54. (3S)-3-Hydroxyacyl-CoA:NAD+ oxidoreductase, EC 1.1.1.35
   NAD + (Hydroxymethylphenyl)succinyl-CoA <=> H+ + NADH + Benzoylsuccinyl-CoA  (cytosol)
   Genes: NZ_CP016211_1_11580693_11578555 or NZ_CP016211_1_3588381_3586222
   KEGG R05575; MetaNetX MNXR109693

55. (S)-3-hydroxyacyl-CoA:NAD+ oxidoreductase, EC 1.1.1.35
   H+ + NADH + 3-Oxoadipyl-CoA => NAD + (3S)-3-Hydroxyadipyl-CoA  (cytosol)
   Genes: NZ_CP016211_1_11580693_11578555 or NZ_CP016211_1_3588381_3586222
   KEGG R06941; MetaNetX MNXR100555

56. Delta5-3-ketosteroid isomerase, EC 5.3.3.1
   Campesterol <=> Campest-4-en-3beta-ol  (cytosol)
   MetaNetX MNXR111066

57. 3-hydroxy-5-methylhex-4-enoyl-CoA:NAD+ oxidoreductase, EC 1.1.1.35
   NAD + 3-Hydroxy-5-methylhex-4-enoyl-CoA <=> H+ + NADH + 5-Methyl-3-oxo-4-hexenoyl-CoA  (cytosol)
   Genes: NZ_CP016211_1_11580693_11578555 or NZ_CP016211_1_3588381_3586222
   KEGG R08094; MetaNetX MNXR111673

58. 3-hydroxyacyl-CoA dehydrogenase (3-oxooctadecanoyl-CoA), EC 1.1.1.35
   NAD + (S)-3-Hydroxyoctadecanoyl-CoA => H+ + NADH + 3-Oxostearoyl-CoA  (cytosol)
   Genes: NZ_CP016211_1_11580693_11578555 or NZ_CP016211_1_3588381_3586222

59. 3-ketoacyl-CoA thiolase, EC 2.3.1.16
   CoA + 3-Oxostearoyl-CoA => H+ + Acetyl-CoA + Palmitoyl-CoA  (cytosol)
   Genes: NZ_CP016211_1_11582027_11580759 or NZ_CP016211_1_11746263_11747450

60. 3-Hydroxy-2-methylpropanoate:NAD+ oxidoreductase, EC 1.1.1.35
   NAD + (2R)-3-hydroxy-2-methylpropanoate <=> H+ + NADH + (2S)-2-methyl-3-oxopropanoate  (cytosol)
   Genes: NZ_CP016211_1_11580693_11578555 or NZ_CP016211_1_3588381_3586222

Subsystem: cholesterol degradation to androstenedione I (cholesterol oxidase)